Pathway: Base excision repair - Vagococcus fluvialis
KEGG pathway vfv03410
Organism: Vagococcus fluvialis (Prokaryotes > Bacteria > Bacilli > Vagococcus)
Genes are placed on KEGG's reference pathway by orthology. The organism may not use every step.
Class: Genetic Information Processing > Replication and repair

[Genes]
nth (K5K99_07675): endonuclease III [K10773; EC 3.2.2.-, 4.2.99.18]
K5K99_03940: uracil-DNA glycosylase [K03648; EC 3.2.2.27]
mutY (K5K99_13175): A/G-specific adenine glycosylase [K03575; EC 3.2.2.31]
mutM (K5K99_09080): DNA-formamidopyrimidine glycosylase [K10563; EC 3.2.2.23, 4.2.99.18]
K5K99_05795: DNA-3-methyladenine glycosylase [K01247; EC 3.2.2.21]
xth (K5K99_03875): exodeoxyribonuclease III [K01142; EC 3.1.11.2]
K5K99_08380: deoxyribonuclease IV [K01151; EC 3.1.21.2]
polA (K5K99_09075): DNA polymerase I [K02335; EC 2.7.7.7]
recJ (K5K99_08140): single-stranded-DNA-specific exonuclease RecJ [K07462; EC 3.1.-.-]
ligA (K5K99_08810): NAD-dependent DNA ligase LigA [K01972; EC 6.5.1.2]
